Glycerophospholipid metabolism - Brasilonema sennae
KEGG pathway bsen00564
Organism: Brasilonema sennae (Prokaryotes > Bacteria > Cyanobacteriota > Brasilonema)
The steps and any description are KEGG's general ones. This genome's genes are matched to them by orthology.
Only part of this genome's gene assignments is listed here.
Class: Metabolism > Lipid metabolism

Reactions:
sn-Glycerol 3-phosphate => 1-Acyl-sn-glycerol 3-phosphate. Acyl phosphate + sn-Glycerol 3-phosphate <=> 1-Acyl-sn-glycerol 3-phosphate + Orthophosphate (R12241, EC 2.3.1.275). Catalysed by acyl phosphate:glycerol-3-phosphate acyltransferase: plsY (DP114_03375).
CDP-diacylglycerol => Phosphatidylglycerophosphate. CDP-diacylglycerol + sn-Glycerol 3-phosphate <=> CMP + Phosphatidylglycerophosphate (R01801, EC 2.7.8.5). Catalysed by CDP-diacylglycerol---glycerol-3-phosphate 3-phosphatidyltransferase: pgsA (DP114_15615).
